L-methionine biosynthesis via salvage pathway in Chimaeribacter arupi

Class: Amino-acid biosynthesis. Proteins placed by automatic annotation (unreviewed entries).

Sub-pathway: S-methyl-5-thio-alpha-D-ribose 1-phosphate from S-methyl-5'-thioadenosine (hydrolase route)
Step 1 of 2: adenosylhomocysteine nucleosidase (EC 3.2.2.9); methylthioadenosine nucleosidase (EC 3.2.2.16). Genes: mtnN (CYR34_15590, A0A2N5EKF2)
  S-methyl-5'-thioadenosine + H2O = 5-(methylsulfanyl)-D-ribose + adenine [RHEA:13617]
  5'-deoxyadenosine + H2O = 5-deoxy-D-ribose + adenine [RHEA:29859]
  S-adenosyl-L-homocysteine + H2O = S-(5-deoxy-D-ribos-5-yl)-L-homocysteine + adenine [RHEA:17805]
